Purine metabolism - Roseobacter ponti
KEGG pathway rpon00230
Organism: Roseobacter ponti (Prokaryotes > Bacteria > Alphaproteobacteria > Roseobacter)
Derived from the reference map by orthology, which does not show that the pathway is active here.
Class: Metabolism > Nucleotide metabolism

## De novo purine biosynthesis, PRPP + glutamine => IMP (module M00048, complete in this genome)
Step 1: 5-Phospho-alpha-D-ribose 1-diphosphate + L-Glutamine => 5-Phosphoribosylamine. 5-Phosphoribosylamine + Diphosphate + L-Glutamate <=> L-Glutamine + 5-Phospho-alpha-D-ribose 1-diphosphate + H2O (R01072, EC 2.4.2.14). Catalysed by amidophosphoribosyltransferase: G3256_06840.
Step 2: 5-Phosphoribosylamine => 5'-Phosphoribosylglycinamide. ATP + 5-Phosphoribosylamine + Glycine <=> ADP + Orthophosphate + 5'-Phosphoribosylglycinamide (R04144, EC 6.3.4.13). Catalysed by phosphoribosylamine---glycine ligase: purD (G3256_13125).
Step 3: 5'-Phosphoribosylglycinamide => 5'-Phosphoribosyl-N-formylglycinamide. 10-Formyltetrahydrofolate + 5'-Phosphoribosylglycinamide <=> Tetrahydrofolate + 5'-Phosphoribosyl-N-formylglycinamide (R04325, EC 2.1.2.2). Catalysed by phosphoribosylglycinamide formyltransferase 1: G3256_07675.
Step 4: 5'-Phosphoribosyl-N-formylglycinamide => 2-(Formamido)-N1-(5'-phosphoribosyl)acetamidine. ATP + 5'-Phosphoribosyl-N-formylglycinamide + L-Glutamine + H2O <=> ADP + Orthophosphate + 2-(Formamido)-N1-(5'-phosphoribosyl)acetamidine + L-Glutamate (R04463, EC 6.3.5.3). Catalysed by phosphoribosylformylglycinamidine synthase subunit PurS: purS (G3256_07720); phosphoribosylformylglycinamidine synthase subunit PurQ / glutaminase: purQ (G3256_07725); phosphoribosylformylglycinamidine synthase subunit PurL: purL (G3256_06915).
Step 5: 2-(Formamido)-N1-(5'-phosphoribosyl)acetamidine => Aminoimidazole ribotide. ATP + 2-(Formamido)-N1-(5'-phosphoribosyl)acetamidine <=> ADP + Orthophosphate + Aminoimidazole ribotide (R04208, EC 6.3.3.1). Catalysed by phosphoribosylformylglycinamidine cyclo-ligase: G3256_07670.
Step 6: Aminoimidazole ribotide => 5-Carboxyamino-1-(5-phospho-D-ribosyl)imidazole. ATP + Aminoimidazole ribotide + HCO3- <=> ADP + Orthophosphate + 5-Carboxyamino-1-(5-phospho-D-ribosyl)imidazole (R07404, EC 6.3.4.18). Catalysed by 5-(carboxyamino)imidazole ribonucleotide synthase: G3256_14145.
Step 7: 5-Carboxyamino-1-(5-phospho-D-ribosyl)imidazole <=> 1-(5-Phospho-D-ribosyl)-5-amino-4-imidazolecarboxylate (R07405, EC 5.4.99.18). Catalysed by 5-(carboxyamino)imidazole ribonucleotide mutase: purE (G3256_14140).
Step 8: 1-(5-Phospho-D-ribosyl)-5-amino-4-imidazolecarboxylate <=> 1-(5'-Phosphoribosyl)-5-amino-4-(N-succinocarboxamide)-imidazole. ATP + 1-(5-Phospho-D-ribosyl)-5-amino-4-imidazolecarboxylate + L-Aspartate <=> ADP + Orthophosphate + 1-(5'-Phosphoribosyl)-5-amino-4-(N-succinocarboxamide)-imidazole (R04591, EC 6.3.2.6). Catalysed by phosphoribosylaminoimidazole-succinocarboxamide synthase: G3256_07715.
Step 9: 1-(5'-Phosphoribosyl)-5-amino-4-(N-succinocarboxamide)-imidazole <=> 1-(5'-Phosphoribosyl)-5-amino-4-imidazolecarboxamide. 1-(5'-Phosphoribosyl)-5-amino-4-(N-succinocarboxamide)-imidazole <=> Fumarate + 1-(5'-Phosphoribosyl)-5-amino-4-imidazolecarboxamide (R04559, EC 4.3.2.2). Catalysed by adenylosuccinate lyase: G3256_10380.
Step 10: 1-(5'-Phosphoribosyl)-5-amino-4-imidazolecarboxamide => 1-(5'-Phosphoribosyl)-5-formamido-4-imidazolecarboxamide. 10-Formyltetrahydrofolate + 1-(5'-Phosphoribosyl)-5-amino-4-imidazolecarboxamide <=> Tetrahydrofolate + 1-(5'-Phosphoribosyl)-5-formamido-4-imidazolecarboxamide (R04560, EC 2.1.2.3). Catalysed by phosphoribosylaminoimidazolecarboxamide formyltransferase / IMP cyclohydrolase: purH (G3256_01515).
Step 11: 1-(5'-Phosphoribosyl)-5-formamido-4-imidazolecarboxamide <=> IMP. IMP + H2O <=> 1-(5'-Phosphoribosyl)-5-formamido-4-imidazolecarboxamide (R01127, EC 3.5.4.10). Catalysed by phosphoribosylaminoimidazolecarboxamide formyltransferase / IMP cyclohydrolase: purH.

## Adenine ribonucleotide degradation, AMP => Urate (module M00958, complete in this genome)
Step 1: AMP => IMP. Reaction R00181. No gene is listed for this step.
Step 2: IMP => Inosine. IMP + H2O <=> Inosine + Orthophosphate (R01126, EC 3.1.3.5). Catalysed by 5'/3'-nucleotidase: surE (G3256_06830); 5'-nucleotidase / UDP-sugar diphosphatase: G3256_13825.
Step 3: From the substrate of step 1: AMP => Adenosine. AMP + H2O <=> Adenosine + Orthophosphate (R00183, EC 3.1.3.5). Catalysed by 5'/3'-nucleotidase: surE; 5'-nucleotidase / UDP-sugar diphosphatase: G3256_13825.
Step 4: Adenosine => Inosine. Adenosine + H2O <=> Inosine + Ammonia (R01560, EC 3.5.4.4). Catalysed by purine-nucleoside/S-methyl-5'-thioadenosine phosphorylase / adenosine deaminase: pgeF (G3256_14095).
Step 5: Inosine <=> Hypoxanthine. Inosine + Orthophosphate <=> Hypoxanthine + alpha-D-Ribose 1-phosphate (R01863, EC 2.4.2.1). Catalysed by purine-nucleoside phosphorylase: deoD (G3256_15275); purine-nucleoside/S-methyl-5'-thioadenosine phosphorylase / adenosine deaminase: pgeF.
Step 6: Hypoxanthine => Xanthine. Hypoxanthine + NAD+ + H2O <=> Xanthine + NADH + H+ (R01768, EC 1.17.1.4). Catalysed by xanthine dehydrogenase small subunit: xdhA (G3256_15565); xanthine dehydrogenase large subunit: xdhB (G3256_15570).
Step 7: Xanthine => Urate. Xanthine + NAD+ + H2O <=> Urate + NADH + H+ (R02103, EC 1.17.1.4). Catalysed by xanthine dehydrogenase small subunit: xdhA; xanthine dehydrogenase large subunit: xdhB.

## Guanine ribonucleotide biosynthesis, IMP => GDP,GTP (module M00050, complete in this genome)
Step 1: IMP => Xanthosine 5'-phosphate. IMP + NAD+ + H2O <=> Xanthosine 5'-phosphate + NADH + H+ (R01130, EC 1.1.1.205). Catalysed by IMP dehydrogenase: guaB (G3256_08920).
Step 2: Xanthosine 5'-phosphate => GMP. ATP + Xanthosine 5'-phosphate + Ammonia <=> AMP + Diphosphate + GMP (R01230, EC 6.3.5.2). Catalysed by GMP synthase (glutamine-hydrolysing): guaA (G3256_09235), G3256_16920. Alternatively: ATP + Xanthosine 5'-phosphate + L-Glutamine + H2O <=> AMP + Diphosphate + GMP + L-Glutamate (R01231, EC 6.3.5.2). Catalysed by GMP synthase (glutamine-hydrolysing): guaA, G3256_16920.
Step 3: GMP <=> GDP. ATP + GMP <=> ADP + GDP (R00332, EC 2.7.4.8). Catalysed by guanylate kinase: gmk (G3256_08665).
Step 4: GDP <=> GTP. ATP + GDP <=> ADP + GTP (R00330, EC 2.7.4.6). Catalysed by nucleoside-diphosphate kinase: ndk (G3256_07495).

## Adenine ribonucleotide biosynthesis, IMP => ADP,ATP (module M00049, complete in this genome)
Step 1: IMP => N6-(1,2-Dicarboxyethyl)-AMP. GTP + IMP + L-Aspartate <=> GDP + Orthophosphate + N6-(1,2-Dicarboxyethyl)-AMP (R01135, EC 6.3.4.4). Catalysed by adenylosuccinate synthase: G3256_13210.
Step 2: N6-(1,2-Dicarboxyethyl)-AMP => AMP. N6-(1,2-Dicarboxyethyl)-AMP <=> Fumarate + AMP (R01083, EC 4.3.2.2). Catalysed by adenylosuccinate lyase: G3256_10380.
Step 3: AMP <=> ADP. ATP + AMP <=> 2 ADP (R00127, EC 2.7.4.3). Catalysed by adenylate kinase: G3256_03055, G3256_15785.
Step 4: ADP <=> ATP. ATP + NDP <=> ADP + Nucleoside triphosphate (R00331, EC 2.7.4.6). Catalysed by nucleoside-diphosphate kinase: ndk.

## Guanine ribonucleotide degradation, GMP => Urate (module M00959, complete in this genome)
Step 1: GMP => Guanosine. GMP + H2O <=> Guanosine + Orthophosphate (R01227, EC 3.1.3.5). Catalysed by 5'/3'-nucleotidase: surE; 5'-nucleotidase / UDP-sugar diphosphatase: G3256_13825.
Step 2: Guanosine <=> Guanine. Guanosine + Orthophosphate <=> Guanine + alpha-D-Ribose 1-phosphate (R02147, EC 2.4.2.1). Catalysed by purine-nucleoside phosphorylase: deoD; purine-nucleoside/S-methyl-5'-thioadenosine phosphorylase / adenosine deaminase: pgeF.
Step 3: Guanine => Xanthine. Guanine + H2O <=> Xanthine + Ammonia (R01676, EC 3.5.4.3). Catalysed by guanine deaminase: guaD (G3256_04390).
Step 4: Xanthine => Urate. Reaction R02103 (xdhA, xdhB), as in step 7 of module M00958.

## Deoxyribonucleotide biosynthesis, ADP/GDP/CDP/UDP => dATP/dGTP/dCTP/dUTP (module M00053, partly present)
Step 1: ADP => dADP. dADP + Thioredoxin disulfide + H2O <=> Thioredoxin + ADP (R02017, EC 1.17.4.1). Catalysed by ribonucleoside-diphosphate reductase alpha chain: G3256_07100, G3256_15530.
Step 2: dADP <=> dATP. ATP + dADP <=> ADP + dATP (R01137, EC 2.7.4.6). Catalysed by nucleoside-diphosphate kinase: ndk.
Step 3: New starting compound: GDP => dGDP. dGDP + Thioredoxin disulfide + H2O <=> GDP + Thioredoxin (R02019, EC 1.17.4.1). Catalysed by ribonucleoside-diphosphate reductase alpha chain: G3256_07100, G3256_15530.
Step 4: dGDP <=> dGTP. ATP + dGDP <=> ADP + dGTP (R01857, EC 2.7.4.6). Catalysed by nucleoside-diphosphate kinase: ndk.
Step 5: New starting compound: CDP => dCDP. dCDP + Thioredoxin disulfide + H2O <=> Thioredoxin + CDP (R02024, EC 1.17.4.1). Catalysed by ribonucleoside-diphosphate reductase alpha chain: G3256_07100, G3256_15530.
Step 6: dCDP => dCTP. ATP + dCDP <=> ADP + dCTP (R02326, EC 2.7.4.6). Catalysed by nucleoside-diphosphate kinase: ndk.
Step 7: New starting compound: UDP => dUDP. dUDP + Thioredoxin disulfide + H2O <=> Thioredoxin + UDP (R02018, EC 1.17.4.1). Catalysed by ribonucleoside-diphosphate reductase alpha chain: G3256_07100, G3256_15530.
Step 8: dUDP => dUTP. ATP + dUDP <=> ADP + dUTP (R02331, EC 2.7.4.6). Catalysed by nucleoside-diphosphate kinase: ndk.

## Further reactions
  5-Hydroxyisourate => 5-Hydroxy-2-oxo-4-ureido-2,5-dihydro-1H-imidazole-5-carboxylate. 5-Hydroxyisourate + H2O <=> 5-Hydroxy-2-oxo-4-ureido-2,5-dihydro-1H-imidazole-5-carboxylate (R06601, EC 3.5.2.17). Catalysed by 5-hydroxyisourate hydrolase: uraH (G3256_01570).
  (S)-Allantoin <=> Allantoate. (S)-Allantoin + H2O <=> Allantoate (R02425, EC 3.5.2.5). Catalysed by allantoinase: puuE (G3256_01575).
  D-Ribose 5-phosphate => 5-Phospho-alpha-D-ribose 1-diphosphate. ATP + D-Ribose 5-phosphate <=> AMP + 5-Phospho-alpha-D-ribose 1-diphosphate (R01049, EC 2.7.6.1). Catalysed by ribose-phosphate pyrophosphokinase: G3256_14240.
  1-(5'-Phosphoribosyl)-5-amino-4-imidazolecarboxamide <=> 5-Amino-4-imidazolecarboxyamide. 1-(5'-Phosphoribosyl)-5-amino-4-imidazolecarboxamide + Diphosphate <=> 5-Amino-4-imidazolecarboxyamide + 5-Phospho-alpha-D-ribose 1-diphosphate (R04378, EC 2.4.2.7). Catalysed by adenine phosphoribosyltransferase: G3256_05105.
  AMP => Adenine. AMP + H2O <=> Adenine + D-Ribose 5-phosphate (R00182, EC 3.2.2.4). Catalysed by AMP nucleosidase: G3256_18005.
  Adenine => Hypoxanthine. Adenine + H2O <=> Hypoxanthine + Ammonia (R01244, EC 3.5.4.2). Catalysed by adenine deaminase: ade (G3256_18000).
  Hypoxanthine => IMP. IMP + Diphosphate <=> Hypoxanthine + 5-Phospho-alpha-D-ribose 1-diphosphate (R01132, EC 2.4.2.8). Catalysed by hypoxanthine phosphoribosyltransferase: hpt (G3256_09195).
  Adenine <=> Deoxyadenosine. Deoxyadenosine + Orthophosphate <=> Adenine + 2-Deoxy-D-ribose 1-phosphate (R02557, EC 2.4.2.1). Catalysed by purine-nucleoside phosphorylase: deoD.
  dAMP <=> dADP. ATP + dAMP <=> ADP + dADP (R01547, EC 2.7.4.3). Catalysed by adenylate kinase: G3256_03055, G3256_15785.
  dAMP <=> Deoxyadenosine. dAMP + H2O <=> Deoxyadenosine + Orthophosphate (R02088, EC 3.1.3.5, 3.1.3.89). Catalysed by 5'/3'-nucleotidase: surE; 5'-nucleotidase: G3256_00245; 5'-nucleotidase / UDP-sugar diphosphatase: G3256_13825.
  Deoxyinosine <=> Hypoxanthine. Deoxyinosine + Orthophosphate <=> Hypoxanthine + 2-Deoxy-D-ribose 1-phosphate (R02748, EC 2.4.2.1). Catalysed by purine-nucleoside phosphorylase: deoD.
  AMP <=> Adenine. AMP + Diphosphate <=> Adenine + 5-Phospho-alpha-D-ribose 1-diphosphate (R00190, EC 2.4.2.7). Catalysed by adenine phosphoribosyltransferase: G3256_05105.
  Adenosine <=> Adenine. Adenosine + Orthophosphate <=> Adenine + alpha-D-Ribose 1-phosphate (R01561, EC 2.4.2.1). Catalysed by purine-nucleoside phosphorylase: deoD; purine-nucleoside/S-methyl-5'-thioadenosine phosphorylase / adenosine deaminase: pgeF.
  Xanthine => Xanthosine 5'-phosphate. Xanthosine 5'-phosphate + Diphosphate <=> Xanthine + 5-Phospho-alpha-D-ribose 1-diphosphate (R02142, EC 2.4.2.22, 2.4.2.8). Catalysed by hypoxanthine phosphoribosyltransferase: hpt; xanthine phosphoribosyltransferase: gpt (G3256_07065).
  Xanthosine 5'-phosphate => Xanthosine. Xanthosine 5'-phosphate + H2O <=> Xanthosine + Orthophosphate (R02719, EC 3.1.3.5). Catalysed by 5'/3'-nucleotidase: surE; 5'-nucleotidase / UDP-sugar diphosphatase: G3256_13825.
  Xanthosine <=> Xanthine. Xanthosine + Orthophosphate <=> Xanthine + alpha-D-Ribose 1-phosphate (R02297, EC 2.4.2.1). Catalysed by purine-nucleoside phosphorylase: deoD.
  (S)-Allantoin <=> (R)(-)-Allantoin (R03925, EC 5.1.99.3). Catalysed by allantoin racemase: G3256_03365.
  (S)-Ureidoglycine => (S)-Ureidoglycolate. (S)-Ureidoglycine + H2O <=> (S)-Ureidoglycolate + Ammonia (R05554, EC 3.5.3.26). Catalysed by (S)-ureidoglycine aminohydrolase: G3256_01580.
  (S)-Ureidoglycolate <=> Urea + Glyoxylate. (S)-Ureidoglycolate <=> Glyoxylate + Urea (R00776, EC 4.3.2.3). Catalysed by ureidoglycolate lyase: G3256_01585.
  Urea => HCO3- + Ammonia. Urea + 2 H2O <=> HCO3- + 2 Ammonia (R13420, EC 3.5.1.5). Catalysed by urease subunit alpha: ureC (G3256_03915); urease subunit beta: G3256_03925; urease subunit gamma: G3256_03930.
  ATP => AMP. ATP + H2O <=> AMP + Diphosphate (R00087, EC 3.6.1.9). Catalysed by nucleoside triphosphate diphosphatase: mazG (G3256_07395).
  ATP => 3',5'-Cyclic AMP. ATP <=> 3',5'-Cyclic AMP + Diphosphate (R00089, EC 4.6.1.1). Catalysed by adenylate cyclase: G3256_00035, G3256_02420, G3256_03585, G3256_03665, G3256_10765, G3256_10920, G3256_12220, G3256_12385, G3256_13975, G3256_15945.
  3',5'-Cyclic AMP => AMP. 3',5'-Cyclic AMP + H2O <=> AMP (R00191, EC 3.1.4.53). Catalysed by 3',5'-cyclic-AMP phosphodiesterase: G3256_03305.
  Guanine => GMP. GMP + Diphosphate <=> Guanine + 5-Phospho-alpha-D-ribose 1-diphosphate (R01229, EC 2.4.2.22, 2.4.2.8). Catalysed by hypoxanthine phosphoribosyltransferase: hpt; xanthine phosphoribosyltransferase: gpt.
  dGTP => dGMP. dGTP + H2O <=> dGMP + Diphosphate (R01855, EC 3.6.1.-). Catalysed by XTP/dITP diphosphohydrolase: G3256_00410.
  dGMP <=> Deoxyguanosine. dGMP + H2O <=> Deoxyguanosine + Orthophosphate (R01968, EC 3.1.3.5, 3.1.3.89). Catalysed by 5'/3'-nucleotidase: surE; 5'-nucleotidase: G3256_00245; 5'-nucleotidase / UDP-sugar diphosphatase: G3256_13825.
  dGMP <=> dGDP. ATP + dGMP <=> ADP + dGDP (R02090, EC 2.7.4.8). Catalysed by guanylate kinase: gmk.
  N6-Succino-2-amino-2'-deoxyadenylate => dZMP. N6-Succino-2-amino-2'-deoxyadenylate <=> dZMP + Fumarate (R12851, EC 4.3.2.2). Catalysed by adenylosuccinate lyase: G3256_10380.
  dZMP => dZDP. dZMP + ATP <=> dZDP + ADP (R12852, EC 2.7.4.8). Catalysed by guanylate kinase: gmk.
  dZDP => dZTP. dZDP + ATP <=> dZTP + ADP (R12853, EC 2.7.4.6). Catalysed by nucleoside-diphosphate kinase: ndk.
  Deoxyguanosine <=> Guanine. Deoxyguanosine + Orthophosphate <=> Guanine + 2-Deoxy-D-ribose 1-phosphate (R01969, EC 2.4.2.1). Catalysed by purine-nucleoside phosphorylase: deoD.
  dGTP => Deoxyguanosine. dGTP + H2O <=> Deoxyguanosine + Triphosphate (R01856, EC 3.1.5.1). Catalysed by dGTPase: G3256_07215.
  GTP => GMP. GTP + H2O <=> GMP + Diphosphate (R00426, EC 3.6.1.9). Catalysed by nucleoside triphosphate diphosphatase: mazG.
  GTP => Guanosine 3'-diphosphate 5'-triphosphate. ATP + GTP <=> AMP + Guanosine 3'-diphosphate 5'-triphosphate (R00429, EC 2.7.6.5). Catalysed by GTP diphosphokinase / guanosine-3',5'-bis(diphosphate) 3'-diphosphatase: G3256_02605.
  Guanosine 3'-diphosphate 5'-triphosphate <=> Guanosine 3',5'-bis(diphosphate). Guanosine 3'-diphosphate 5'-triphosphate + H2O <=> Guanosine 3',5'-bis(diphosphate) + Orthophosphate (R03409, EC 3.6.1.11, 3.6.1.40). Catalysed by exopolyphosphatase / guanosine-5'-triphosphate,3'-diphosphate pyrophosphatase: G3256_04580, G3256_08435.
  Guanosine 3',5'-bis(diphosphate) <=> GDP. Guanosine 3',5'-bis(diphosphate) + H2O <=> GDP + Diphosphate (R00336, EC 3.1.7.2). Catalysed by GTP diphosphokinase / guanosine-3',5'-bis(diphosphate) 3'-diphosphatase: G3256_02605.
  GTP => 3',5'-Cyclic GMP. GTP <=> 3',5'-Cyclic GMP + Diphosphate (R00434, EC 4.6.1.1). Catalysed by adenylate cyclase: G3256_00035, G3256_02420, G3256_03585, G3256_03665, G3256_10765, G3256_10920, G3256_12220, G3256_12385, G3256_13975, G3256_15945.
  IDP <=> ITP. ATP + IDP <=> ADP + ITP (R00722, EC 2.7.4.6). Catalysed by nucleoside-diphosphate kinase: ndk.
  ITP => IMP. ITP + H2O <=> IMP + Diphosphate (R00720, EC 3.6.1.66). Catalysed by XTP/dITP diphosphohydrolase: G3256_00410; nucleoside triphosphate diphosphatase: mazG.
  ADP-ribose => D-Ribose 5-phosphate. ADP-ribose + H2O <=> AMP + D-Ribose 5-phosphate (R01054, EC 3.6.1.13, 3.6.1.-). Catalysed by ADP-ribose diphosphatase: G3256_07875.
  alpha-D-Ribose 1-phosphate <=> D-Ribose 5-phosphate (R01057, EC 5.4.2.2, 5.4.2.7). Catalysed by phosphoglucomutase: G3256_11345; phosphopentomutase: G3256_13925.
  XTP => Xanthosine 5'-phosphate. XTP + H2O <=> Xanthosine 5'-phosphate + Diphosphate (R02720, EC 3.6.1.66). Catalysed by XTP/dITP diphosphohydrolase: G3256_00410.
  dIDP <=> dITP. ATP + dIDP <=> ADP + dITP (R03530, EC 2.7.4.6). Catalysed by nucleoside-diphosphate kinase: ndk.
  dITP => 2'-Deoxyinosine 5'-phosphate. dITP + H2O <=> 2'-Deoxyinosine 5'-phosphate + Diphosphate (R03531, EC 3.6.1.66). Catalysed by XTP/dITP diphosphohydrolase: G3256_00410.
  2',3'-Cyclic AMP => 3'-AMP. 2',3'-Cyclic AMP + H2O <=> 3'-AMP (R03537, EC 3.1.4.16). Catalysed by 2',3'-cyclic-nucleotide 2'-phosphodiesterase / 3'-nucleotidase: G3256_16785; 2',3'-cyclic-nucleotide 2'-phosphodiesterase: G3256_04410.
  3'-AMP => Adenosine. 3'-AMP + H2O <=> Adenosine + Orthophosphate (R01562, EC 3.1.3.6). Catalysed by 2',3'-cyclic-nucleotide 2'-phosphodiesterase / 3'-nucleotidase: G3256_16785; 5'/3'-nucleotidase: surE.
  2',3'-Cyclic GMP => Guanosine 3'-phosphate. 2',3'-Cyclic GMP + H2O <=> Guanosine 3'-phosphate (R05135, EC 3.1.4.16). Catalysed by 2',3'-cyclic-nucleotide 2'-phosphodiesterase / 3'-nucleotidase: G3256_16785; 2',3'-cyclic-nucleotide 2'-phosphodiesterase: G3256_04410.
  Guanosine 3'-phosphate => Guanosine. Guanosine 3'-phosphate + H2O <=> Guanosine + Orthophosphate (R02148, EC 3.1.3.6). Catalysed by 2',3'-cyclic-nucleotide 2'-phosphodiesterase / 3'-nucleotidase: G3256_16785; 5'/3'-nucleotidase: surE.
  Sulfate => Adenylyl sulfate. ATP + Sulfate <=> Diphosphate + Adenylyl sulfate (R00529, EC 2.7.7.4). Catalysed by sulfate adenylyltransferase: G3256_08605.

## Modules complete in this genome
  De novo purine biosynthesis, PRPP + glutamine => IMP (M00048)
  Adenine ribonucleotide biosynthesis, IMP => ADP,ATP (M00049)
  Guanine ribonucleotide biosynthesis, IMP => GDP,GTP (M00050)
  PRPP biosynthesis, ribose-5P => PRPP (M00005)
  Guanine ribonucleotide degradation, GMP => Urate (M00959)
  Adenine ribonucleotide degradation, AMP => Urate (M00958)
